# Apold1
Organism: Rattus norvegicus (translated from human by orthology)
Identifier: Q6B959
Protein name: Apolipoprotein L domain-containing protein 1

Regulation collected from pathway and interaction resources:
Epas1 regulates transcription of Apold1 [PAZAR; PMID 20061373]
Foxp3 regulates transcription of Apold1 [HTRIdb; PMID 20554955]